Organism: Musa acuminata
Source: MapMan bin assignment (PLAZA 5.0)

Genes assigned to this bin (2):
- Ma09_g04400
- Ma11_g23060

MapMan bin: Amino acid metabolism > biosynthesis > glutamate family > glutamate-derived amino acids > ornithine > N2-acetylornithine aminotransferase
Identifier: 4.1.1.1.1.4
Parent bin: Amino acid metabolism > biosynthesis > glutamate family > glutamate-derived amino acids > ornithine
